Nitrate reduction (assimilation) in Caballeronia fortuita

Class: Nitrogen metabolism. Proteins placed by automatic annotation (unreviewed entries).

Other members. Genes: AWB77_05173 (A0A158DEX7)
